Organism: Allorhizobium borbori. Proteins placed by automatic annotation (unreviewed entries).

Sub-pathway: protein N(6)-(lipoyl)lysine from octanoyl-[acyl-carrier-protein]
Step 1 of 2: lipoyl(octanoyl) transferase (EC 2.3.1.181). Genes: lipB (GGQ66_000971, A0A7W6K1E2)
  octanoyl-[ACP] + L-lysyl-[protein] = N(6)-octanoyl-L-lysyl-[protein] + holo-[ACP] + H(+) [RHEA:17665]
Step 2 of 2: lipoyl synthase (EC 2.8.1.8). Genes: lipA (GGQ66_001037, A0A7W6P086)
  [[Fe-S] cluster scaffold protein carrying a second [4Fe-4S](2+) cluster] + N(6)-octanoyl-L-lysyl-[protein] + 2 oxidized [2Fe-2S]-[ferredoxin] + 2 S-adenosyl-L-methionine + 4 H(+) = [[Fe-S] cluster scaffold protein] + N(6)-[(R)-dihydrolipoyl]-L-lysyl-[protein] + 4 Fe(3+) + 2 hydrogen sulfide + 2 5'-deoxyadenosine + 2 L-methionine + 2 reduced [2Fe-2S]-[ferredoxin] [RHEA:16585]

Pathway: protein lipoylation via endogenous pathway (protein modification) in Allorhizobium borbori.
